Organism: Mycetocola reblochoni REB411. Proteins placed by automatic annotation (unreviewed entries).

Member: apolipoprotein N-acyltransferase (EC 2.3.1.269). Genes: lnt (FM119_05655, A0A1R4J5Z1)
  N-terminal S-1,2-diacyl-sn-glyceryl-L-cysteinyl-[lipoprotein] + a glycerophospholipid = N-acyl-S-1,2-diacyl-sn-glyceryl-L-cysteinyl-[lipoprotein] + a 2-acyl-sn-glycero-3-phospholipid + H(+) [RHEA:48228]

Pathway: lipoprotein biosynthesis (N-acyl transfer) (protein modification) in Mycetocola reblochoni REB411.
